Pathway: Terpenoid backbone biosynthesis - Streptomyces sirii
KEGG pathway ssir00900
Organism: Streptomyces sirii (Prokaryotes > Bacteria > Actinomycetota > Streptomyces)
Derived from the reference map by orthology, which does not show that the pathway is active here.
Only part of this genome's gene assignments is listed here.
Class: Metabolism > Metabolism of terpenoids and polyketides

[C5 isoprenoid biosynthesis, non-mevalonate pathway (module M00096, complete in this genome)]
(1) D-Glyceraldehyde 3-phosphate + Pyruvate <=> 1-Deoxy-D-xylulose 5-phosphate. Pyruvate + D-Glyceraldehyde 3-phosphate <=> 1-Deoxy-D-xylulose 5-phosphate + CO2 (R05636, EC 2.2.1.7). Catalysed by 1-deoxy-D-xylulose-5-phosphate synthase: dxs (WAB15_31265), dxs (WAB15_33650).
(2) 1-Deoxy-D-xylulose 5-phosphate => 2-C-Methyl-D-erythritol 4-phosphate. 2-C-Methyl-D-erythritol 4-phosphate + NADP+ <=> 1-Deoxy-D-xylulose 5-phosphate + NADPH + H+ (R05688, EC 1.1.1.267). Catalysed by 1-deoxy-D-xylulose-5-phosphate reductoisomerase: dxr (WAB15_29440).
(3) 2-C-Methyl-D-erythritol 4-phosphate => 4-(Cytidine 5'-diphospho)-2-C-methyl-D-erythritol. Reaction R05633.
(4) 4-(Cytidine 5'-diphospho)-2-C-methyl-D-erythritol => 2-Phospho-4-(cytidine 5'-diphospho)-2-C-methyl-D-erythritol. Reaction R05634.
(5) 2-Phospho-4-(cytidine 5'-diphospho)-2-C-methyl-D-erythritol => 2-C-Methyl-D-erythritol 2,4-cyclodiphosphate. 2-Phospho-4-(cytidine 5'-diphospho)-2-C-methyl-D-erythritol <=> 2-C-Methyl-D-erythritol 2,4-cyclodiphosphate + CMP (R05637, EC 4.6.1.12). Catalysed by 2-C-methyl-D-erythritol 2,4-cyclodiphosphate synthase: ispF (WAB15_24435).
(6) 2-C-Methyl-D-erythritol 2,4-cyclodiphosphate => 1-Hydroxy-2-methyl-2-butenyl 4-diphosphate. 2-C-Methyl-D-erythritol 2,4-cyclodiphosphate + 2 Reduced ferredoxin <=> 1-Hydroxy-2-methyl-2-butenyl 4-diphosphate + H2O + 2 Oxidized ferredoxin (R08689, EC 1.17.7.1). Catalysed by (E)-4-hydroxy-3-methylbut-2-enyl-diphosphate synthase: ispG (WAB15_29450). Alternatively: 1-Hydroxy-2-methyl-2-butenyl 4-diphosphate + H2O + Oxidized flavodoxin <=> 2-C-Methyl-D-erythritol 2,4-cyclodiphosphate + Reduced flavodoxin (R10859, EC 1.17.7.3). Catalysed by (E)-4-hydroxy-3-methylbut-2-enyl-diphosphate synthase: ispG.
(7) 1-Hydroxy-2-methyl-2-butenyl 4-diphosphate => Isopentenyl diphosphate. Reaction R05884.
(8) Isopentenyl diphosphate <=> Dimethylallyl diphosphate (R01123, EC 5.3.3.2). Catalysed by isopentenyl-diphosphate Delta-isomerase: idi (WAB15_33575).

[Further reactions]
- trans,trans-Farnesyl diphosphate => di-trans,poly-cis-Undecaprenyl diphosphate. trans,trans-Farnesyl diphosphate + 8 Isopentenyl diphosphate <=> di-trans,poly-cis-Undecaprenyl diphosphate + 8 Diphosphate (R06447, EC 2.5.1.31). Catalysed by undecaprenyl diphosphate synthase: WAB15_14535.

[Modules complete in this genome]
- C5 isoprenoid biosynthesis, non-mevalonate pathway (M00096)
